Iron-sulfur cluster biosynthesis in Buchnera aphidicola BCc

Class: Cofactor biosynthesis. Proteins placed by automatic annotation (unreviewed entries).

Member: cysteine desulfurase (EC 2.8.1.7). Genes: iscS (BCc_391, Q056W2)
  (sulfur carrier)-H + L-cysteine = (sulfur carrier)-SH + L-alanine [RHEA:43892]
